A KEGG organism pathway
Organism: Paracoccus sanguinis (Prokaryotes > Bacteria > Alphaproteobacteria > Paracoccus)
Projected from a reference pathway through KEGG orthologs, so not all of it need apply to this organism.

Reactions
D-Glucose 1-phosphate => UDP-glucose. UTP + D-Glucose 1-phosphate <=> Diphosphate + UDP-glucose (R00289, EC 2.7.7.9). Catalysed by UTP--glucose-1-phosphate uridylyltransferase: HGN31_04785.
D-Glucose 1-phosphate <=> D-Glucose 6-phosphate (R08639, EC 5.4.2.2). Catalysed by phosphoglucomutase: HGN31_06200.
D-Glucose 6-phosphate <=> D-Fructose 6-phosphate (R00771, EC 5.3.1.9). Catalysed by glucose-6-phosphate isomerase: pgi (HGN31_03815).
D-Fructose => D-Fructose 6-phosphate. ATP + D-Fructose <=> ADP + D-Fructose 6-phosphate (R00760, EC 2.7.1.4). Catalysed by fructokinase: HGN31_05055.

The pathway described above: Starch and sucrose metabolism - Paracoccus sanguinis
KEGG pathway psan00500
Class: Metabolism > Carbohydrate metabolism
